# Protein modification > phosphorylation > TKL protein kinase superfamily > protein kinase (WAK/WAKL)

Organism: Erigeron canadensis
Source: MapMan bin assignment (PLAZA 5.0)

Genes assigned to this bin (86):
ECA247G1764, ECA238G0914, ECA247G3790, ECA233G5451, ECA232G0739, ECA247G3501, ECA236G3944, ECA236G1720, ECA246G0081, ECA247G2435, ECA236G4409, ECA238G2650, ECA246G4957, ECA233G0326, ECA247G3834, ECA232G1553, ECA246G4564, ECA247G2113, ECA238G0873, ECA233G4421, ECA233G4133, ECA240G3677, ECA238G0723, ECA233G2793, ECA238G4769,
ECA238G3305, ECA233G0510, ECA247G3082, ECA247G0736, ECA238G3465, ECA238G0139, ECA236G1695, ECA247G3716, ECA232G0735, ECA238G0056, ECA247G1091, ECA233G5292, ECA238G2007, ECA240G3350, ECA246G2999, ECA247G3860, ECA233G5685, ECA233G5445, ECA236G0379, ECA233G3812, ECA233G3951, ECA238G0148, ECA232G1619, ECA238G3152, ECA233G1378,
ECA247G3189, ECA238G2684, ECA238G3489, ECA247G2532, ECA238G2987, ECA238G2488, ECA238G2499, ECA247G3887, ECA247G1838, ECA246G1612, ECA238G1744, ECA247G3692, ECA233G6201, ECA236G1804, ECA247G1108, ECA233G4684, ECA238G1538, ECA247G2925, ECA247G2219, ECA233G1772, ECA247G0788, ECA238G1240, ECA247G0171, ECA233G3390, ECA247G1220,
ECA232G1000, ECA236G2985, ECA238G4694, ECA238G0066, ECA236G2686, ECA233G5817, ECA248G2164, ECA247G2831, ECA238G3565, ECA247G3035, ECA233G1373

Identifier: 18.4.1.25
Parent bin: Protein modification > phosphorylation > TKL protein kinase superfamily
